oxidized GTP and dGTP detoxification

Organism: Camellia sinensis
Source: TeaCyc enzyme list, placed on PMN pathways by enzyme name (computationally predicted pathway/genome database)

Identifier: PWY-6502
Synonyms: oxidized GTP and dGTP detoxification I; oxidized guanosine triphosphate and deoxyguanosine triphosphate detoxification I; 8-oxo-7,8-dihydro-guanosine-triphosphate and 8-oxo-7,8-dihydro-deoxyguanosine-triphosphate I
Pathway class: Metabolic Clusters; 8-oxo-GTP and 8-oxo-dGTP Detoxification
Evidence in the reference record: experimental

Summary (from the reference record of this pathway):
General background Maintenance of genomic and transcriptomic integrity is a vital goal of all organisms. Cells are often subjected to reactive oxygen species (ROS), such as hydroxyl radical, that can arise from due to oxidative stress, ionizing radiation, and certain aspects of normal cellular metabolism. These ROS can modify nucletide bases and cause problems during DNA replication and RNA transcription. This damage can occur on free nucleotides or in the context of DNA or RNA macromolecules. Organisms have evolved several strategies for trying to combat the damage that can be caused by oxidative stress, including this pathway that is involved in eliminating a source of potentially mutagenic nucleotides before they can be used for DNA replication or mRNA transcription. Oxidation of the free GTP and dGTP can occur spontaneously in cells when a hydroxyl radical attacks the C8 position of the purine base guanine [PMID 16863995]. If the 8-oxo-7,8-dihydro-2'-dGTP is incorporated into DNA, it can mispair with a C or an A and lead to G:C ->T:A or A:T -> C:G transversions respectively, although the A:T to C:G transversion seems to be more common in vivo ([PMID 1309939]). Similarly, an 8-oxo-7,8-dihydro-2'-GTP can be incorrectly incorporated opposite an adenosine residue during RNA transcription [PMID 17804481]. To prevent these errors, a Nudix hydrolase acts to remove a pyrophophate group from the oxidized nucelotides, thus, rendering them incompetent for incorporation into DNA or RNA. It is important to note that there is evidence from humans that 8-oxo-7,8-dihydro-2'-dGMP cannot be re-phosphorylated by the guanylate kinase enzyme [PMID 7819228]. Oxidized (d)GTP appears to be a potentially major source of genetic lesions. Both mutant E.coli and eukaryotes show marked increases in DNA and RNA errors when this pathway is blocked. And the errors caused by the failure of this pathway may be linked to cancer and other DNA-damage related diseases [PMID 1309939, 17804481]. About this pathway The ROS-induced steps shown in this pathway occur spontaneously. The subsequent de-toxification of the damaged free nucleotides is carried out by the members of the Nudix family of hydrolases. MutT from E.coli was the first characterized protein shown to have this protective pyrophosphatase activity [PMID 9311918]. Homologs of this protein have been functionally characterized in species as distantly related as humans [PMID 1332067], the yeast S. cerevisiae [PMID 15475388], and Arabidopsis plants [PMID 15878881, 17804481] suggesting that this is a widely conserved pathway for preventing genomic and transcriptomic errors in the presence of ROS. In humans, 8-oxo-dGMP is further degraded to 8-oxo-deoxyguanosine which can exit through the cell membrane, and end up in the urine where it is used as a diagnostic measurement of oxidative stress [PMID 7819228]. It is unclear what downstream steps are used to remove or recycle 8-oxo-GMP or 8-oxo-dGMP in other organisms.

Reaction steps:
1. GTP + 2 hydroxyl radical => 8-oxo-GTP + H2O (RXN-11409; spontaneous)
2. 8-oxo-GTP + H2O => H+ + 8-oxo-GMP + diphosphate (EC 3.6.1.55; RXN-11397)
   no enzyme is linked to this step in the database
3. dGTP + 2 hydroxyl radical => 8-oxo-dGTP + H2O (RXN-11410; spontaneous)
4. 8-oxo-dGTP + H2O => H+ + 8-oxo-dGMP + diphosphate (EC 3.6.1.55; RXN-11396)
   enzyme: 8-oxo-dGTP diphosphatase, encoded by CSS0025304, CSS0026618, CSS0007914

Genes (3): CSS0025304, CSS0026618, CSS0007914
